TCA cycle in Stygiolobus azoricus FC6

Genome GCF_009729035.1 (Crenarchaeota); 11 of 16 orthologous groups present.

- GltA, Citrate synthase (COG0372; EC 2.3.3.16): D1868_RS01210 (WP_156004969.1, 374 aa)
  oxaloacetate + acetyl-CoA + H2O = citrate + CoA + H(+)
- AcnA, Aconitase A (COG1048; EC 4.2.1.3): D1868_RS03620 (WP_156005649.1, 847 aa)
  citrate = D-threo-isocitrate
- Icd, Isocitrate dehydrogenase (COG0538; EC 1.1.1.42): D1868_RS09095 (WP_156008004.1, 408 aa)
  D-threo-isocitrate + NADP(+) = 2-oxoglutarate + CO2 + NADPH
- LeuB, Isocitrate dehydrogenase (COG0473; EC 1.1.1.42): D1868_RS02195 (WP_156005145.1, 337 aa)
  D-threo-isocitrate + NADP(+) = 2-oxoglutarate + CO2 + NADPH
- SucD, Succinyl-CoA synthetase, alpha subunit (COG0074; EC 6.2.1.5): D1868_RS00180 (WP_269194920.1, 274 aa)
  succinate + ATP + CoA = succinyl-CoA + ADP + phosphate
- SucC, Succinyl-CoA synthetase, beta subunit (COG0045; EC 6.2.1.5): D1868_RS00175 (WP_156004748.1, 337 aa)
  succinate + ATP + CoA = succinyl-CoA + ADP + phosphate
- SdhA, Succinate dehydrogenase, flavoprotein subunit (COG1053; EC 1.3.5.1): D1868_RS10360 (WP_156007804.1, 566 aa)
  a quinone + succinate = fumarate + a quinol
- SdhB/FrdB, Succinate dehydrogenase, Fe-S protein subunit (COG0479; EC 1.3.5.1): D1868_RS07285 (WP_196770228.1, 232 aa), D1868_RS10355 (WP_156007803.1, 318 aa)
  a quinone + succinate = fumarate + a quinol
- FumC, Fumarase hydratase, class II (COG0114; EC 4.2.1.2): D1868_RS09790 (WP_156007704.1, 438 aa)
  (S)-malate = fumarate + H2O
- Mdh, Malate dehydrogenase (COG0039; EC 1.1.1.37): D1868_RS03420 (WP_156005566.1, 309 aa)
  (S)-malate + NAD(+) = oxaloacetate + NADH + H(+)
- AllD, Malate dehydrogenase (COG2055; EC 1.1.1.37): D1868_RS06505 (WP_156006704.1, 298 aa)
  (S)-malate + NAD(+) = oxaloacetate + NADH + H(+)
Not found in this genome: AcnB (COG1049), IcdM (COG2838), SucA (COG0567), TtdA (COG1951), FumA (COG1838)
